Organism: Musa acuminata
Source: MapMan bin assignment (PLAZA 5.0)

Genes assigned to this bin (6):
Ma06_g09170 Ma06_g25390 Ma05_g18650 Ma06_g15040 Ma04_g04720 Ma06_g09160

MapMan bin: Carbohydrate metabolism > starch metabolism > biosynthesis > starch branching enzyme
Identifier: 3.2.2.5
Parent bin: Carbohydrate metabolism > starch metabolism > biosynthesis
